AALP_AA6G105600 targets
Arabis alpina, PlantRegMap

Method: promoter motif matches that lie in conserved elements or pass the FunTFBS conservation filter

Targets with a functional binding site (FunTFBS) (438):
AALP_AA1G003100, AALP_AA1G021500, AALP_AA1G024300, AALP_AA1G030400, AALP_AA1G058600, AALP_AA1G066200, AALP_AA1G096800, AALP_AA1G115700, AALP_AA1G118200, AALP_AA1G120400, AALP_AA1G128600, AALP_AA1G149600, AALP_AA1G154400, AALP_AA1G167900, AALP_AA1G169300, AALP_AA1G173700, AALP_AA1G175600, AALP_AA1G177200, AALP_AA1G187000, AALP_AA1G195800, AALP_AA1G196800, AALP_AA1G204700, AALP_AA1G204800, AALP_AA1G206600, AALP_AA1G209200,
AALP_AA1G210200, AALP_AA1G254400, AALP_AA1G258100, AALP_AA1G258200, AALP_AA1G258400, AALP_AA1G258500, AALP_AA1G264000, AALP_AA1G264100, AALP_AA1G267100, AALP_AA1G268900, AALP_AA1G276000, AALP_AA1G277600, AALP_AA1G281600, AALP_AA1G306900, AALP_AA1G311300, AALP_AA1G324600, AALP_AA1G330200, AALP_AA1G339000, AALP_AA1G339800, AALP_AA1G339900, AALP_AA1G342000, AALP_AA1G342100, AALP_AA2G003800, AALP_AA2G009700, AALP_AA2G010600,
AALP_AA2G011000, AALP_AA2G023900, AALP_AA2G025100, AALP_AA2G029300, AALP_AA2G051600, AALP_AA2G055200, AALP_AA2G061000, AALP_AA2G063000, AALP_AA2G066600, AALP_AA2G071300, AALP_AA2G073500, AALP_AA2G082400, AALP_AA2G083700, AALP_AA2G084000, AALP_AA2G092400, AALP_AA2G097600, AALP_AA2G111600, AALP_AA2G121200, AALP_AA2G131400, AALP_AA2G145400, AALP_AA2G148900, AALP_AA2G149000, AALP_AA2G152000, AALP_AA2G170800, AALP_AA2G177100,
AALP_AA2G199000, AALP_AA2G204300, AALP_AA2G207800, AALP_AA2G219600, AALP_AA2G220600, AALP_AA2G235600, AALP_AA2G249000, AALP_AA2G257200, AALP_AA2G260700, AALP_AA3G006900, AALP_AA3G007800, AALP_AA3G009700, AALP_AA3G017400, AALP_AA3G017500, AALP_AA3G022300, AALP_AA3G036900, AALP_AA3G039000, AALP_AA3G039100, AALP_AA3G042600, AALP_AA3G048500, AALP_AA3G049400, AALP_AA3G052700, AALP_AA3G058200, AALP_AA3G068400, AALP_AA3G070700,
AALP_AA3G086300, AALP_AA3G092600, AALP_AA3G092800, AALP_AA3G097000, AALP_AA3G100500, AALP_AA3G103400, AALP_AA3G103500, AALP_AA3G104000, AALP_AA3G104100, AALP_AA3G105800, AALP_AA3G115800, AALP_AA3G115900, AALP_AA3G123900, AALP_AA3G128400, AALP_AA3G128900, AALP_AA3G130600, AALP_AA3G135100, AALP_AA3G135700, AALP_AA3G151100, AALP_AA3G157000, AALP_AA3G165200, AALP_AA3G170000, AALP_AA3G170100, AALP_AA3G188200, AALP_AA3G188400,
AALP_AA3G192600, AALP_AA3G192700, AALP_AA3G213100, AALP_AA3G215300, AALP_AA3G223900, AALP_AA3G226900, AALP_AA3G240300, AALP_AA3G242300, AALP_AA3G242400, AALP_AA3G263700, AALP_AA3G263800, AALP_AA3G265200, AALP_AA3G270400, AALP_AA3G271300, AALP_AA3G280000, AALP_AA3G286400, AALP_AA3G293600, AALP_AA3G295700, AALP_AA3G301600, AALP_AA3G318600, AALP_AA3G322000, AALP_AA3G323300, AALP_AA3G332200, AALP_AA3G337000, AALP_AA3G340400,
AALP_AA3G347600, AALP_AA3G347700, AALP_AA3G350500, AALP_AA3G355200, AALP_AA4G001500, AALP_AA4G002100, AALP_AA4G025200, AALP_AA4G026700, AALP_AA4G035600, AALP_AA4G041000, AALP_AA4G047800, AALP_AA4G049800, AALP_AA4G051300, AALP_AA4G056900, AALP_AA4G064000, AALP_AA4G071600, AALP_AA4G093200, AALP_AA4G095200, AALP_AA4G099600, AALP_AA4G102200, AALP_AA4G118500, AALP_AA4G128700, AALP_AA4G133000, AALP_AA4G135800, AALP_AA4G152800,
AALP_AA4G159100, AALP_AA4G160200, AALP_AA4G163800, AALP_AA4G168300, AALP_AA4G169200, AALP_AA4G171400, AALP_AA4G177900, AALP_AA4G179200, AALP_AA4G179700, AALP_AA4G189800, AALP_AA4G203900, AALP_AA4G220500, AALP_AA4G231200, AALP_AA4G243100, AALP_AA4G254200, AALP_AA4G258900, AALP_AA4G263700, AALP_AA4G269200, AALP_AA5G000100, AALP_AA5G002300, AALP_AA5G004100, AALP_AA5G007200, AALP_AA5G023200, AALP_AA5G032600, AALP_AA5G032700,
AALP_AA5G033300, AALP_AA5G033900, AALP_AA5G036000, AALP_AA5G039000, AALP_AA5G042400, AALP_AA5G042700, AALP_AA5G062100, AALP_AA5G068700, AALP_AA5G086100, AALP_AA5G091500, AALP_AA5G101600, AALP_AA5G101800, AALP_AA5G122700, AALP_AA5G124000, AALP_AA5G130500, AALP_AA5G134100, AALP_AA5G139700, AALP_AA5G146300, AALP_AA5G152500, AALP_AA5G158100, AALP_AA5G161200, AALP_AA5G161300, AALP_AA5G165600, AALP_AA5G165700, AALP_AA5G171700,
AALP_AA5G172200, AALP_AA5G194600, AALP_AA5G195500, AALP_AA5G201800, AALP_AA5G201900, AALP_AA5G202300, AALP_AA5G218400, AALP_AA5G221600, AALP_AA5G234500, AALP_AA5G247500, AALP_AA5G249400, AALP_AA5G254400, AALP_AA5G258900, AALP_AA5G263500, AALP_AA5G279700, AALP_AA5G287500, AALP_AA5G291900, AALP_AA5G292800, AALP_AA5G293400, AALP_AA5G293500, AALP_AA6G025500, AALP_AA6G038800, AALP_AA6G058500, AALP_AA6G075000, AALP_AA6G075600,
AALP_AA6G080500, AALP_AA6G084200, AALP_AA6G111400, AALP_AA6G118600, AALP_AA6G124100, AALP_AA6G124200, AALP_AA6G131200, AALP_AA6G136800, AALP_AA6G139100, AALP_AA6G156400, AALP_AA6G173400, AALP_AA6G181200, AALP_AA6G185400, AALP_AA6G186700, AALP_AA6G186900, AALP_AA6G192300, AALP_AA6G197000, AALP_AA6G197600, AALP_AA6G202500, AALP_AA6G214300, AALP_AA6G230600, AALP_AA6G230800, AALP_AA6G236200, AALP_AA6G274700, AALP_AA6G288800,
AALP_AA6G291500, AALP_AA6G291900, AALP_AA6G312900, AALP_AA6G317600, AALP_AA6G330600, AALP_AA6G349300, AALP_AA7G001400, AALP_AA7G015900, AALP_AA7G019600, AALP_AA7G022200, AALP_AA7G034300, AALP_AA7G036400, AALP_AA7G036800, AALP_AA7G041000, AALP_AA7G056800, AALP_AA7G068300, AALP_AA7G071500, AALP_AA7G075300, AALP_AA7G085100, AALP_AA7G086700, AALP_AA7G089400, AALP_AA7G092700, AALP_AA7G093900, AALP_AA7G095700, AALP_AA7G098000,
AALP_AA7G116700, AALP_AA7G128900, AALP_AA7G134300, AALP_AA7G142100, AALP_AA7G143100, AALP_AA7G143200, AALP_AA7G146100, AALP_AA7G149700, AALP_AA7G153800, AALP_AA7G161100, AALP_AA7G163100, AALP_AA7G182500, AALP_AA7G213800, AALP_AA7G218000, AALP_AA7G224000, AALP_AA7G237700, AALP_AA7G253500, AALP_AA7G255700, AALP_AA7G257400, AALP_AA7G258900, AALP_AA7G259900, AALP_AA7G269800, AALP_AA7G279700, AALP_AA8G003100, AALP_AA8G009600,
AALP_AA8G013900, AALP_AA8G038200, AALP_AA8G041900, AALP_AA8G043700, AALP_AA8G047900, AALP_AA8G048000, AALP_AA8G048200, AALP_AA8G050100, AALP_AA8G050500, AALP_AA8G050700, AALP_AA8G077100, AALP_AA8G082700, AALP_AA8G085900, AALP_AA8G087500, AALP_AA8G088600, AALP_AA8G090100, AALP_AA8G090400, AALP_AA8G090600, AALP_AA8G092400, AALP_AA8G094200, AALP_AA8G095700, AALP_AA8G102000, AALP_AA8G109100, AALP_AA8G124700, AALP_AA8G126300,
AALP_AA8G138700, AALP_AA8G140400, AALP_AA8G140500, AALP_AA8G145700, AALP_AA8G149500, AALP_AA8G162900, AALP_AA8G187500, AALP_AA8G201300, AALP_AA8G203300, AALP_AA8G209000, AALP_AA8G232100, AALP_AA8G238600, AALP_AA8G245300, AALP_AA8G253400, AALP_AA8G253900, AALP_AA8G254000, AALP_AA8G257700, AALP_AA8G277600, AALP_AA8G283600, AALP_AA8G285500, AALP_AA8G300500, AALP_AA8G306300, AALP_AA8G308700, AALP_AA8G314300, AALP_AA8G316200,
AALP_AA8G316800, AALP_AA8G317500, AALP_AA8G321900, AALP_AA8G323500, AALP_AA8G328000, AALP_AA8G329800, AALP_AA8G340600, AALP_AA8G340900, AALP_AA8G344800, AALP_AA8G346600, AALP_AA8G346900, AALP_AA8G364500, AALP_AA8G365500, AALP_AA8G374000, AALP_AA8G374700, AALP_AA8G382300, AALP_AA8G405600, AALP_AA8G408400, AALP_AA8G408500, AALP_AA8G410200, AALP_AA8G417300, AALP_AA8G432900, AALP_AA8G437300, AALP_AA8G440200, AALP_AA8G440300,
AALP_AA8G443900, AALP_AA8G457100, AALP_AA8G464300, AALP_AA8G464400, AALP_AA8G472400, AALP_AA8G483100, AALP_AA8G485700, AALP_AA8G488700, AALP_AA8G502700, AALP_AA8G511800, AALP_AA8G512000, AALP_AAs39757U000300, AALP_AAs41740U000200, AALP_AAs42393U000600, AALP_AAs42556U000800, AALP_AAs43532U000100, AALP_AAs43675U000200, AALP_AAs47561U001000, AALP_AAs48252U001200, AALP_AAs55560U001500, AALP_AAs57561U000200, AALP_AAs58048U000700, AALP_AAs59482U000400, AALP_AAs59482U000500, AALP_AAs60946U000300,
AALP_AAs61025U000300, AALP_AAs61625U000200, AALP_AAs62519U000200, AALP_AAs64694U000300, AALP_AAs66306U000100, AALP_AAs68745U000100, AALP_AAs71535U000500, AALP_AAs73735U000200, AALP_AAs73797U000400, AALP_AAs74153U000300, AALP_AAs75054U000200, MLO, TOP6A

Targets with a motif in a conserved element (1000):
AALP_AA7G020300, AALP_AA8G387300, AALP_AA3G009400, AALP_AA7G042800, AALP_AA4G182500, AALP_AA6G146800, AALP_AA6G303600, AALP_AA6G000700, AALP_AA2G186200, AALP_AA2G112600, AALP_AA8G125800, AALP_AA2G157100, AALP_AA8G347200, AALP_AA7G185000, AALP_AA5G217200, AALP_AA8G494700, AALP_AA7G202400, AALP_AA3G279500, AALP_AA8G463800, AALP_AA3G252200, AALP_AA6G203700, AALP_AA1G230400, AALP_AA3G143200, AALP_AA4G042100, AALP_AA3G124000,
AALP_AA5G113000, AALP_AA8G334100, AALP_AA2G209900, AALP_AA6G285300, AALP_AA2G132400, AALP_AA2G145500, AALP_AA2G076200, AALP_AAs55560U000700, AALP_AA4G186200, AALP_AA8G197800, AALP_AA5G079900, AALP_AA3G100000, AALP_AA7G012900, AALP_AA8G224400, AALP_AA5G276200, AALP_AA6G310000, AALP_AA1G200800, AALP_AA8G488900, AALP_AA4G272400, AALP_AA6G116200, AALP_AA8G425000, AALP_AA7G027300, AALP_AA6G090500, AALP_AA4G204400, AALP_AA7G002400,
AALP_AA6G038400, AALP_AA8G481600, AALP_AA5G000400, AALP_AA7G102000, AALP_AA1G045900, AALP_AA8G503800, AALP_AA8G045500, AALP_AA8G131900, AALP_AA2G192100, AALP_AA4G063600, AALP_AA8G183600, AALP_AA8G171600, AALP_AA3G140000, AALP_AA1G244000, AALP_AA8G088200, AALP_AA6G124900, AALP_AA3G371800, AALP_AA5G242300, AALP_AA8G337200, AALP_AA2G214000, AALP_AA2G038400, AALP_AA6G136600, AALP_AA8G422800, AALP_AA2G088400, AALP_AA7G200900,
AALP_AA2G076900, AALP_AA5G014300, AALP_AA8G473500, AALP_AA8G507100, AALP_AA1G130400, AALP_AA7G266700, AALP_AA1G256600, AALP_AA3G252700, AALP_AA6G303900, AALP_AA6G318800, AALP_AA8G026200, AALP_AA3G182900, AALP_AAs40503U000500, AALP_AA6G264900, AALP_AA6G255900, AALP_AA5G225900, AALP_AA7G107700, AALP_AA6G232900, AALP_AA4G233000, AALP_AA1G260000, AALP_AA2G194200, AALP_AA5G265300, AALP_AA1G341900, AALP_AA8G503500, AALP_AA8G082900,
AALP_AA3G215200, AALP_AA7G206700, AALP_AA5G101200, AALP_AA3G205500, AALP_AA3G000100, AALP_AA1G180800, AALP_AA3G262100, AALP_AA8G423800, AALP_AA8G171500, AALP_AA1G180300, AALP_AA2G116500, AALP_AA8G291100, AALP_AA5G000300, AALP_AA6G144600, AALP_AA1G248800, AALP_AA7G231900, AALP_AA5G158500, AALP_AA2G007700, AALP_AAs50665U000700, AALP_AA8G018100, AALP_AA8G076800, AALP_AA1G254200, AALP_AA3G362300, AALP_AA5G282800, AALP_AA3G127900,
AALP_AA2G079000, AALP_AA5G090800, AALP_AA1G130500, AALP_AA3G207900, AALP_AAs39947U000100, AALP_AA6G128100, AALP_AA7G164300, AALP_AA1G202000, AALP_AA6G208000, AALP_AA8G339200, AALP_AA3G204700, AALP_AA4G186500, AALP_AAs41313U000200, AALP_AA1G136100, AALP_AA4G168700, AALP_AA4G001700, AALP_AA6G013400, AALP_AA1G225500, AALP_AA1G014200, AALP_AA5G197600, AALP_AA5G191200, AALP_AA5G034000, AALP_AA4G163900, AALP_AA5G034200, AALP_AA1G188800,
AALP_AA5G000700, AALP_AA7G084400, AALP_AA8G314800, AALP_AA8G493100, AALP_AA8G176600, AALP_AA6G307400, AALP_AA1G225100, AALP_AA8G167800, AALP_AA8G462100, AALP_AA2G200400, AALP_AA5G133700, AALP_AA1G174600, AALP_AA3G377000, AALP_AA5G199500, AALP_AA2G133200, AALP_AA8G135000, AALP_AA8G422900, AALP_AA6G218300, AALP_AA1G090800, AALP_AAs74715U000200, AALP_AA5G114300, AALP_AA8G454400, AALP_AA8G378200, AALP_AA2G133300, AALP_AA8G359500,
AALP_AA6G061200, AALP_AA5G124600, AALP_AA3G170500, AALP_AA8G093700, AALP_AA1G191000, AALP_AA2G062200, AALP_AA2G253000, AALP_AA8G396100, AALP_AA5G283100, AALP_AA6G152200, AALP_AA6G235400, AALP_AA7G229400, AALP_AAs61784U000200, AALP_AA5G255700, AALP_AA6G293300, AALP_AA6G160100, AALP_AA1G192900, AALP_AA5G084400, AALP_AA8G207100, AALP_AA8G424200, AALP_AA8G310800, AALP_AA7G014200, AALP_AA7G264200, AALP_AA8G369800, AALP_AA3G014400,
AALP_AA8G191100, AALP_AA8G335300, AALP_AA3G030800, AALP_AA8G493300, AALP_AA8G240900, AALP_AA6G337900, AALP_AA5G152900, AALP_AA3G281300, AALP_AA2G121800, AALP_AA8G179700, AALP_AA4G121600, AALP_AA1G339600, AALP_AA3G077700, AALP_AA2G135900, AALP_AA5G014000, AALP_AA3G076800, AALP_AA5G067700, AALP_AA3G200300, AALP_AA5G274300, AALP_AA4G038600, AALP_AA8G099100, AALP_AA8G237000, AALP_AA2G065400, AALP_AA1G092200, AALP_AA8G231600,
AALP_AA3G218800, AALP_AA5G258800, AALP_AA3G031200, AALP_AA5G214300, AALP_AA8G208700, AALP_AA8G355600, AALP_AA1G143300, AALP_AA8G499200, AALP_AA2G176000, AALP_AA4G136200, AALP_AA6G210200, AALP_AA8G062300, AALP_AA1G046000, AALP_AA1G329900, AALP_AA8G018500, AALP_AA2G224400, AALP_AA3G314600, AALP_AA3G174800, AALP_AA3G084000, AALP_AA3G191700, AALP_AA6G015200, AALP_AA5G109400, AALP_AA8G372200, AALP_AA4G091400, AALP_AA2G031400,
AALP_AA1G015000, AALP_AA8G010200, AALP_AA4G046600, AALP_AA4G076600, AALP_AA8G436000, AALP_AA8G473600, AALP_AA1G342600, AALP_AA4G229800, AALP_AA6G291300, AALP_AA3G213000, AALP_AA8G074900, AALP_AA1G269700, AALP_AA1G014500, AALP_AA7G253200, AALP_AA1G238600, AALP_AA6G326200, AALP_AA5G292900, AALP_AA2G259500, AALP_AA1G072700, AALP_AA3G075500, AALP_AA3G295100, AALP_AA3G327800, AALP_AA6G295500, AALP_AA8G190100, AALP_AA8G352500,
AALP_AA3G140500, AALP_AA8G019700, AALP_AA3G143300, AALP_AA4G014700, AALP_AA3G209500, AALP_AA7G202000, AALP_AA8G000300, AALP_AA4G120500, AALP_AA1G035800, AALP_AA3G114500, AALP_AA8G513500, AALP_AA2G161000, AALP_AA3G133100, AALP_AA4G271000, AALP_AA6G348400, AALP_AA8G005900, AALP_AA4G037800, AALP_AA1G252200, AALP_AA2G168700, AALP_AA1G059400, AALP_AA8G473700, AALP_AA1G282500, AALP_AAs60586U000100, AALP_AA8G500800, AALP_AA8G320800,
AALP_AA8G040300, AALP_AA2G079600, AALP_AA8G394400, AALP_AA2G024000, AALP_AA2G260000, AALP_AAs55026U000200, AALP_AA5G257800, AALP_AA8G222000, AALP_AA5G097600, AALP_AA8G425300, AALP_AA2G207200, AALP_AA5G047400, AALP_AA2G095900, AALP_AA8G092800, AALP_AA1G234600, AALP_AAs70111U000100, AALP_AA6G269400, AALP_AA7G076100, AALP_AA1G143400, AALP_AAs66918U000300, AALP_AA5G253400, AALP_AA7G104000, AALP_AA8G131100, AALP_AA4G113400, AALP_AA7G232900,
AALP_AA3G262800, AALP_AA3G372700, AALP_AA1G091900, AALP_AA5G023700, AALP_AA8G199800, AALP_AA3G359200, AALP_AA6G310900, AALP_AA2G178400, AALP_AA3G009500, AALP_AA6G078300, AALP_AA6G191500, AALP_AA5G114400, AALP_AA1G171200, AALP_AAs45999U001000, AALP_AA2G263100, AALP_AA5G197800, AALP_AA8G486300, AALP_AA6G030600, AALP_AA8G375900, AALP_AA2G194100, AALP_AA3G201300, AALP_AA3G103600, AALP_AAs74153U000100, AALP_AA4G080700, AALP_AA7G056400,
AALP_AA6G054000, AALP_AA5G211400, AALP_AA7G142300, AALP_AA2G256600, AALP_AA3G340500, AALP_AA3G236000, AALP_AA1G324500, AALP_AA4G273000, AALP_AA1G136000, AALP_AA4G242800, AALP_AA5G062500, AALP_AA7G230700, AALP_AA8G365300, AALP_AA3G257100, AALP_AA8G374400, AALP_AA1G332300, AALP_AA8G460100, AALP_AA7G042000, AALP_AA1G318700, AALP_AA1G180000, AALP_AA5G210900, AALP_AA5G195000, AALP_AA7G118300, AALP_AA5G173500, AALP_AA2G166200,
AALP_AA8G502100, AALP_AA1G135700, AALP_AA6G358300, AALP_AA6G101400, AALP_AA3G115600, AALP_AA7G235400, AALP_AA8G198600, AALP_AA6G314500, AALP_AA8G499100, AALP_AA6G269000, AALP_AA1G121600, AALP_AA2G249200, AALP_AA3G128100, AALP_AA1G032500, AALP_AA2G024900, AALP_AA8G095400, AALP_AA8G188800, AALP_AA5G155400, AALP_AA6G217600, AALP_AA8G360600, AALP_AA2G191600, AALP_AA3G107000, AALP_AA8G374300, AALP_AA6G208600, AALP_AA8G370900,
AALP_AA2G250400, AALP_AA7G111300, AALP_AA3G308900, AALP_AA8G135700, AALP_AA7G212000, AALP_AA6G061300, AALP_AA6G353200, AALP_AA3G370200, AALP_AA7G077200, AALP_AA1G187500, AALP_AA4G121400, AALP_AA6G126100, AALP_AA7G276000, AALP_AA8G038100, AALP_AA8G170600, AALP_AA2G047000, AALP_AA8G211100, AALP_AA6G116300, AALP_AA6G252500, AALP_AAs42083U000100, AALP_AA8G256900, GATA, AALP_AA8G104600, AALP_AA4G220300, AALP_AA6G020500,
AALP_AA3G129200, AALP_AA6G251500, AALP_AA8G040200, AALP_AA2G015700, AALP_AA3G103100, AALP_AA1G307500, AALP_AA2G081300, AALP_AA5G100400, AALP_AA7G043400, AALP_AA6G139900, AALP_AA8G114500, AALP_AA6G095500, AALP_AA5G233000, AALP_AAs74346U000200, AALP_AA2G113200, AALP_AA4G073800, AALP_AAs63430U000100, AALP_AA2G213400, AALP_AA1G333000, AALP_AAs73517U000100, AALP_AA8G408900, AALP_AA2G249300, AALP_AA8G354800, AALP_AA6G098800, AALP_AA4G157600,
AALP_AA7G078500, AALP_AAs55026U000500, AALP_AA8G463900, AALP_AA1G320100, AALP_AA4G000200, AALP_AA6G317800, AALP_AA3G325700, AALP_AA8G432300, AALP_AA8G261400, AALP_AA7G045500, AALP_AA6G251800, AALP_AA5G077400, AALP_AAs58717U000300, AALP_AA5G090300, AALP_AA2G231000, AALP_AA1G135600, AALP_AA6G292800, AALP_AA3G253700, AALP_AA2G238600, AALP_AA3G207500, AALP_AA5G280400, AALP_AA3G196500, AALP_AA4G123400, AALP_AA5G210700, AALP_AA4G094600,
AALP_AA2G140900, AALP_AA1G055200, AALP_AA6G014200, AALP_AA7G218900, AALP_AA5G097800, AALP_AA1G205500, AALP_AA8G045200, AALP_AA4G135300, AALP_AAs60811U000100, AALP_AA3G083900, AALP_AA8G465600, AALP_AA6G301200, AALP_AA8G321100, AALP_AA6G094900, AALP_AA4G223000, AALP_AA5G137900, AALP_AA7G012200, AALP_AA7G227800, AALP_AA5G136900, AALP_AA5G151800, AALP_AA8G017800, AALP_AA8G446600, AALP_AA5G040700, AALP_AA8G104700, AALP_AA8G178000,
AALP_AA8G364700, AALP_AA8G013300, AALP_AA3G124100, AALP_AA3G315700, AALP_AA8G199000, AALP_AA5G072100, AALP_AA1G306700, AALP_AA1G158100, AALP_AA1G337300, AALP_AA8G398100, AALP_AA5G147000, AALP_AA8G088900, AALP_AA2G195200, AALP_AA8G372100, AALP_AA8G182600, AALP_AA6G285500, AALP_AA1G276600, AALP_AA8G222500, AALP_AA8G510900, AALP_AA3G075000, AALP_AA3G198500, AALP_AA4G244500, AALP_AA5G023300, AALP_AA4G236500, AALP_AA2G175600,
AALP_AA1G054000, AALP_AA7G040100, AALP_AA1G258700, AALP_AA4G135400, AALP_AA4G032800, AALP_AA2G240100, AALP_AA8G236700, AALP_AA3G107300, AALP_AA8G087100, AALP_AA8G263000, AALP_AA4G198400, AALP_AA5G234200, AALP_AA8G267500, AALP_AA8G087200, AALP_AA8G185600, AALP_AA8G142500, AALP_AAs71746U000200, AALP_AAs58904U000600, AALP_AA4G236000, AALP_AA3G010000, AALP_AA6G055100, AALP_AA4G266300, AALP_AA3G360000, AALP_AA3G206800, AALP_AA3G129100,
AALP_AA8G479800, AALP_AA2G216400, AALP_AA6G208700, AALP_AA8G487600, AALP_AAs42556U000600, AALP_AA7G061300, AALP_AA8G412300, AALP_AA8G189400, AALP_AA8G126200, AALP_AA5G214200, AALP_AA4G153700, AALP_AA2G158700, AALP_AA6G295000, AALP_AA8G412600, AALP_AA1G192600, psbC, AALP_AA6G130900, AALP_AA4G112300, AALP_AA1G186200, AALP_AA3G125000, AALP_AA8G174300, AALP_AA2G128500, AALP_AA5G258300, AALP_AA5G082000, AALP_AA6G304000,
AALP_AA1G295600, AALP_AA3G262900, AALP_AA6G003500, AALP_AA8G183700, AALP_AA3G051400, AALP_AA5G219100, AALP_AA4G161700, AALP_AA8G212400, AALP_AA4G262000, AALP_AA1G247500, AALP_AA8G148200, AALP_AA2G175300, AALP_AA1G168900, AALP_AA8G072000, AALP_AA6G101300, AALP_AA8G150600, AALP_AA3G099700, AALP_AA7G053900, AALP_AA3G226700, AALP_AA1G269200, AALP_AA7G130200, AALP_AA3G080000, AALP_AA3G134800, AALP_AA1G328600, AALP_AA8G119600,
AALP_AA2G166800, AALP_AAs65934U000800, AALP_AA2G142400, AALP_AA3G045700, AALP_AA3G195800, AALP_AA5G276100, AALP_AA4G001900, AALP_AA7G234100, AALP_AA7G149600, AALP_AA4G029800, AALP_AA6G037700, AALP_AA8G445700, AALP_AA4G192700, AALP_AA3G112200, AALP_AA6G016200, AALP_AA1G039800, AALP_AA6G000300, AALP_AA4G103400, AALP_AA1G038500, AALP_AA3G207400, AALP_AA5G167800, AALP_AA1G109200, AALP_AA7G068200, AALP_AA4G130300, AALP_AA7G209300,
AALP_AA6G073600, AALP_AA5G188400, AALP_AA8G064600, AALP_AA3G155600, AALP_AA3G023700, AALP_AA5G150400, AALP_AA1G335600, AALP_AA4G145500, AALP_AA8G030600, AALP_AA6G037600, AALP_AA1G009200, AALP_AA6G283500, AALP_AA8G048500, AALP_AA1G193400, AALP_AA8G403600, AALP_AA6G126700, AALP_AA8G202400, AALP_AA1G034200, AALP_AA4G215700, AALP_AA1G158800, AALP_AA1G145000, AALP_AA8G197400, AALP_AAs45425U000100, AALP_AA8G389600, AALP_AA6G055900,
AALP_AA7G137500, AALP_AA7G129800, AALP_AAs44946U000100, AALP_AA3G079200, AALP_AA3G146600, AALP_AA7G100900, AALP_AA8G326400, AALP_AA2G221900, AALP_AA8G460700, AALP_AA4G272500, AALP_AA1G158200, PFK, AALP_AA8G017500, AALP_AA4G191700, AALP_AA8G187300, AALP_AA4G141400, AALP_AA7G086500, AALP_AA5G242600, AALP_AA1G285200, AALP_AAs48252U000400, AALP_AA4G147200, AALP_AAs68437U000400, AALP_AA8G488800, AALP_AA8G342300, AALP_AA7G161600,
AALP_AA4G142600, AALP_AA8G450400, AALP_AAs51909U000400, AALP_AA1G173200, AALP_AA2G024200, AALP_AA5G293100, AALP_AA1G066500, AALP_AA4G137000, AALP_AA3G222600, AALP_AA4G193000, AALP_AA5G223700, AALP_AA8G056800, AALP_AA1G278200, AALP_AA1G041900, AALP_AA7G163000, AALP_AA8G423100, AALP_AA3G192800, AALP_AA5G251400, AALP_AA7G115000, AALP_AA3G014500, AALP_AA2G234700, AALP_AA4G233100, AALP_AA2G197300, AALP_AA3G334900, AALP_AA6G284300,
AALP_AA1G286200, AALP_AA4G188900, AALP_AAs55493U000100, AALP_AA4G251100, AALP_AA1G103400, AALP_AA6G249400, AALP_AA8G471600, AALP_AA3G203000, AALP_AA2G213100, AALP_AA8G118500, AALP_AA8G152800, AALP_AA8G270600, AALP_AA6G290300, AALP_AA7G185600, AALP_AA1G176100, AALP_AA4G168900, AALP_AA8G089700, AALP_AA8G150700, AALP_AA4G240900, AALP_AA8G180800, AALP_AA8G513700, AALP_AA7G103100, AALP_AA6G000600, AALP_AA5G185300, AALP_AA5G060200,
AALP_AA5G174300, AALP_AA1G067500, AALP_AA3G080600, AALP_AA2G237000, AALP_AA8G049900, AALP_AA2G055100, AALP_AA7G262900, AALP_AA5G146900, AALP_AA1G125800, AALP_AA7G265100, AALP_AA1G235500, AALP_AA8G339300, AALP_AA4G025000, AALP_AA6G259000, AALP_AA6G164800, AALP_AA1G022900, AALP_AA6G157600, AALP_AA5G000600, AALP_AA6G197500, AALP_AA7G110300, AALP_AA8G127700, AALP_AA2G085700, AALP_AA8G493200, AALP_AA6G067100, AALP_AA6G038700,
AALP_AA5G262800, AALP_AA3G201500, AALP_AA8G120600, AALP_AA8G510400, AALP_AA1G300700, AALP_AA1G275200, AALP_AA6G307100, AALP_AAs59949U000400, AALP_AA8G277800, AALP_AA5G068600, AALP_AA6G234500, AALP_AA8G335900, AALP_AA8G374800, AALP_AA8G045300, AALP_AA7G134800, AALP_AA1G113800, AALP_AA4G038500, AALP_AA1G029200, AALP_AA8G050000, AALP_AA7G263000, AALP_AA8G261300, AALP_AA8G043500, AALP_AA2G115700, AALP_AAs51321U000500, AALP_AA1G014100,
AALP_AA5G161000, AALP_AA3G344000, AALP_AA4G163500, AALP_AA2G166900, AALP_AA6G266100, AALP_AA6G147800, AALP_AAs42443U000100, AALP_AA5G159800, AALP_AA4G259200, AALP_AA3G101300, AALP_AA7G264500, AALP_AA5G242400, AALP_AA8G339600, AALP_AA3G110600, AALP_AA8G198400, AALP_AA5G097500, AALP_AA1G184500, AALP_AA5G000200, AALP_AA4G145400, AALP_AA4G135200, AALP_AA8G199200, AALP_AA7G180700, AALP_AA8G031500, AALP_AA1G053900, AALP_AA8G059900,
AALP_AA5G014800, AALP_AA4G128000, AALP_AA3G102800, AALP_AA7G263500, AALP_AA4G228100, AALP_AA1G084100, AALP_AA4G147100, AALP_AA7G103000, AALP_AA6G040100, AALP_AA8G465200, AALP_AA8G348700, AALP_AA5G138000, AALP_AA5G114700, AALP_AA1G174400, AALP_AA1G031300, AALP_AA7G040000, AALP_AA2G236900, AALP_AA5G062400, AALP_AA1G071500, AALP_AA5G018400, AALP_AA5G027800, AALP_AA7G207500, AALP_AA3G000400, AALP_AA2G046200, AALP_AA4G209400,
AALP_AA5G048800, AALP_AA8G101600, AALP_AA8G499900, AALP_AA8G052400, AALP_AA1G202700, AALP_AA1G120900, AALP_AA7G012800, AALP_AA8G280300, AALP_AA3G309000, AALP_AA3G083200, AALP_AA1G131500, AALP_AA2G095600, AALP_AA8G367800, AALP_AA2G035400, AALP_AA3G067000, AALP_AA2G220500, AALP_AA3G066900, AALP_AA4G191800, AALP_AA8G132000, AALP_AA8G339500, AALP_AA7G196600, AALP_AA8G252200, AALP_AA3G042000, AALP_AA7G260600, AALP_AA7G084100,
AALP_AA8G248300, AALP_AA4G076400, AALP_AA6G324400, AALP_AA3G005900, AALP_AA4G262400, AALP_AA6G169000, AALP_AA8G444000, AALP_AA5G001400, AALP_AA8G314700, AALP_AA1G215200, AALP_AA1G193600, AALP_AA1G239800, AALP_AA4G189700, AALP_AA3G083300, AALP_AA8G024000, AALP_AA3G106100, AALP_AA7G207000, AALP_AA1G013300, AALP_AA1G320200, AALP_AA5G272600, AALP_AA7G156700, AALP_AA4G243200, AALP_AA8G307400, AALP_AA1G215000, AALP_AA2G176800,
AALP_AA6G188200, AALP_AA8G324700, AALP_AA8G037300, AALP_AA6G130300, AALP_AA3G245700, AALP_AA4G223100, AALP_AA8G045600, AALP_AA8G212300, AALP_AA3G329800, AALP_AA2G156500, AALP_AA4G204500, AALP_AA8G380800, AALP_AA2G158800, AALP_AA4G192900, AALP_AAs64104U000500, AALP_AA1G015200, AALP_AA8G426100, AALP_AA1G134000, AALP_AA4G120400, AALP_AA3G107100, AALP_AA7G148900, AALP_AA8G028200, AALP_AA6G219700, AALP_AA7G272400, AALP_AA8G499400,
AALP_AA1G316000, AALP_AA2G236700, AALP_AA6G040200, AALP_AA1G204300, AALP_AA1G032400, AALP_AA4G229900, AALP_AA3G076900, AALP_AA7G255200, AALP_AA6G099800, AALP_AA3G277900, AALP_AA4G232000, AALP_AA3G009200, AALP_AA3G160300, AALP_AA8G052800, AALP_AA5G167900, AALP_AA3G147100, AALP_AA3G351400, AALP_AA3G034000, AALP_AA5G025400, AALP_AA3G230400, AALP_AA1G333700, AALP_AA5G100800, AALP_AA7G091000, AALP_AA3G225800, AALP_AAs45999U001500,
AALP_AA1G030100, AALP_AA3G171100, AALP_AA4G242900, AALP_AA5G226200, AALP_AA3G036800, AALP_AA1G149700, AALP_AA6G352900, AALP_AA3G040300, AALP_AA1G245500, AALP_AA8G233700, AALP_AA8G401900, AALP_AA7G247600, AALP_AA7G161000, AALP_AA8G238700, AALP_AA3G357700, AALP_AA6G119600, AALP_AAs64104U000200, AALP_AA1G011200, AALP_AA1G237000, AALP_AA5G236300, AALP_AA7G259500, AALP_AA3G054600, AALP_AA5G024800, AALP_AA6G025100, AALP_AA2G093100,
AALP_AA6G292700, AALP_AA7G037800, AALP_AA3G093400, AALP_AAs45999U000300, AALP_AA8G258600, AALP_AA6G347100, AALP_AA3G127000, AALP_AA1G332200, AALP_AA3G071200, AALP_AA2G031300, AALP_AA2G115400, AALP_AA2G017800, AALP_AA5G121400, AALP_AA1G018300, AALP_AA3G002100, AALP_AA5G088900, LIP1, AALP_AA8G092900, AALP_AA8G477900, AALP_AA1G321900, AALP_AA5G215600, AALP_AA5G230600, AALP_AA3G184700, AALP_AA3G210100, AALP_AA3G222100,
AALP_AA7G229100, AALP_AA4G083400, AALP_AA4G006600, AALP_AA3G337400, AALP_AA2G254900, AALP_AA1G215100, AALP_AA8G199900, AALP_AA7G247500, AALP_AA8G031600, AALP_AA1G293700, AALP_AA1G327600, AALP_AA6G209900, AALP_AA6G274400, AALP_AA8G445800, AALP_AAs71535U000100, AALP_AA6G221100, MED4, AALP_AA7G246800, AALP_AA8G074800, AALP_AA5G217000, AALP_AA8G472600, AALP_AA6G103900, AALP_AA6G183800, AALP_AA1G329800, AALP_AA7G150500
